L-serine biosynthesis in Rarobacter faecitabidus

Class: Amino-acid biosynthesis. Proteins placed by automatic annotation (unreviewed entries).

Sub-pathway: L-serine from 3-phospho-D-glycerate
Step 1 of 3: phosphoglycerate dehydrogenase (EC 1.1.1.95); 2-oxoglutarate reductase (EC 1.1.1.399). Genes: FB461_1142 (A0A542ZW94)
  (2R)-3-phosphoglycerate + NAD(+) = 3-phosphooxypyruvate + NADH + H(+) [RHEA:12641]
  (R)-2-hydroxyglutarate + NAD(+) = 2-oxoglutarate + NADH + H(+) [RHEA:49612]
Step 2 of 3: phosphoserine transaminase (EC 2.6.1.52). Genes: FB461_0193 (A0A542ZTN8)
  O-phospho-L-serine + 2-oxoglutarate = 3-phosphooxypyruvate + L-glutamate [RHEA:14329]
  4-(phosphooxy)-L-threonine + 2-oxoglutarate = (R)-3-hydroxy-2-oxo-4-phosphooxybutanoate + L-glutamate [RHEA:16573]
Step 3 of 3: phosphoserine phosphatase (EC 3.1.3.3). Genes: FB461_0856 (A0A542ZVG7)
  O-phospho-L-serine + H2O = L-serine + phosphate [RHEA:21208]
  O-phospho-D-serine + H2O = D-serine + phosphate [RHEA:24873]
